Phenylalanine metabolism in Zymoseptoria brevis
Subsystem of Zymoseptoria_brevis_gca_000966595.ASM96659v1-M-810.5470989024957 (icakin/zt-temperature-prothioconazole), a genome-scale metabolic model of Zymoseptoria brevis. It holds 10 reactions and 15 genes.
The model file names no subsystems; reactions are grouped by the subsystem or pathway that their identifiers have in BiGG, VMH, KEGG or MetaCyc, so a group may be only a fragment of its pathway.

1. Phenylpyruvate:oxygen oxidoreductase (hydroxylating.decarboxylating) (1.13.11.27) (UF00324_C)
   dioxygen + keto-phenylpyruvate => (2-hydroxyphenyl)acetate + carbon dioxide  (cytosol)
   Genes: KJX99470
   KEGG R01372

2. L-Phenylalanine:2-oxoglutarate aminotransferase (2.6.1.1|2.6.1.5|2.6.1.9|2.6.1.57) (UF01198_C)
   L-glutamate + keto-phenylpyruvate <=> 2-oxoglutarate + L-phenylalanine zwitterion  (cytosol)
   Genes: KJY01211 or KJY00823
   KEGG R00694

3. L-phenylalanine carboxy-lyase (phenylethylamine-forming) (4.1.1.28|4.1.1.53) (UF01890_C)
   H+ + L-phenylalanine zwitterion => carbon dioxide + 2-phenylethanaminium  (cytosol)
   Genes: KJX96460
   KEGG R00699

4. Phenethylamine:oxygen oxidoreductase (deaminating) (1.4.3.4|1.4.3.21) (UF00752_C)
   water + dioxygen + 2-phenylethanaminium => hydrogen peroxide + ammonium + phenylacetaldehyde  (cytosol)
   Genes: KJX98042 or KJX96759
   KEGG R02613

5. Phenylacetaldehyde:NAD+ oxidoreductase (1.2.1.5|1.2.1.39) (UF00524_C)
   water + NAD(1-) + phenylacetaldehyde => 2 H+ + NADH(2-) + phenylacetate  (cytosol)
   Genes: KJY01957 or KJX97185 or KJX94385 or KJX95724
   KEGG R02536

6. phenylacetate,[reduced NADPH---hemoprotein reductase]:oxygen oxidoreductase (2-hydroxylating)(1.14.14.54) (UF00369_C)
   H+ + NADPH(4-) + dioxygen + phenylacetate => (2-hydroxyphenyl)acetate + water + NADP(3-)  (cytosol)
   Genes: KJX95502
   KEGG R05487

7. Aldehyde:NADP+ oxidoreductase (1.2.1.5) (UF00522_C)
   2 H+ + NADPH(4-) + phenylacetate => water + NADP(3-) + phenylacetaldehyde  (cytosol)
   Genes: KJY01957 or KJX97185 or KJX94385 or KJX95724
   KEGG R02537

8. L-phenylalanine ammonia-lyase (trans-cinnamate-forming) (4.3.1.24|4.3.1.25) (UF02133_C)
   L-phenylalanine zwitterion => trans-cinnamate(1-) + ammonium  (cytosol)
   Genes: KJX94292
   KEGG R00697

9. trans-cinnamate beta-oxidation, three-step reaction (addition of water, oxidation, cleavage) (4.2.1.17|1.1.1.35|2.3.1.169 (UF01978_C)
   trans-cinnamate(1-) + 2 water + NAD(1-) => acetate + benzoate(1-) + 2 H+ + NADH(2-)  (cytosol)
   Genes: KJY01581 or KJX97320 or KJX93363
   KEGG R01426

10. benzoate.NADPH:oxygen oxidoreductase (2-hydroxylating) (1.14.13.-) (UF00380_C)
   benzoate(1-) + H+ + NADPH(4-) + dioxygen => water + NADP(3-) + salicylate  (cytosol)
   KEGG R08838

Genes: KJX99470, KJX95502, KJY01957, KJX97185, KJX94385, KJX95724, KJX98042, KJX96759, KJY01211, KJY00823, KJX96460, KJY01581, KJX97320, KJX93363, KJX94292